GDP-L-fucose biosynthesis via de novo pathway in Leptidea sinapis

Class: Nucleotide-sugar biosynthesis. Proteins placed by automatic annotation (unreviewed entries).

Other members. Genes: LSINAPIS_LOCUS6548 (A0A5E4QC77), LSINAPIS_LOCUS13732 (A0A5E4R1S1)
